Organism: Corethrella appendiculata. Proteins placed by automatic annotation (unreviewed entries).

Sub-pathway: CDP-diacylglycerol from sn-glycerol 3-phosphate
Step 3 of 3: phosphatidate cytidylyltransferase (EC 2.7.7.41). Genes: U5EIN5
  a 1,2-diacyl-sn-glycero-3-phosphate + CTP + H(+) = a CDP-1,2-diacyl-sn-glycerol + diphosphate [RHEA:16229]

Pathway: CDP-diacylglycerol biosynthesis (phospholipid metabolism) in Corethrella appendiculata.
